Regulon: LOC103325964 targets
Species: Prunus mume
Database: PlantRegMap
Method: promoter scan with the factor's binding motif, no further support

Genes with the motif in their promoter (371):
LOC103338116, LOC103344185, LOC107881796, LOC103329319, LOC103333253, LOC103320003, LOC103323103, LOC103334636, LOC103338835, LOC103333932, LOC103327446, LOC103322181, LOC103319012, LOC103336199, LOC103322242, LOC107881417, LOC103337343, LOC107881870, LOC103340070, LOC103319694, LOC103341654, LOC103343799, LOC103339313, LOC103331443, LOC103333691,
LOC103341426, LOC103337135, LOC103327291, LOC103332512, LOC103322504, LOC103322318, LOC103325853, LOC103324049, LOC107881225, LOC103329969, LOC103327447, LOC103342053, LOC103338691, LOC107880422, LOC103329386, LOC103340193, LOC103321259, LOC103324531, LOC103333255, LOC103340192, LOC103325169, LOC103340216, LOC103333587, LOC103327282, LOC103333222,
LOC103342047, LOC103335706, LOC103335387, LOC103343434, LOC103335109, LOC103327942, LOC103326344, LOC103325182, LOC103339232, LOC103340612, LOC103341784, LOC103339726, LOC103341139, LOC103324674, LOC103339929, LOC103324558, LOC103323091, LOC103339518, LOC103321838, LOC103338148, LOC103323356, LOC103340554, LOC103323383, LOC103319795, TRNAQ-UUG,
LOC107880902, LOC103341092, LOC103336554, LOC103329249, TRNAS-GCU, LOC103341765, LOC103336668, LOC103323702, LOC103335880, LOC103334970, LOC103321138, LOC107881592, LOC103328953, LOC103333016, LOC103319617, LOC103343516, LOC103329626, LOC103324554, LOC103342295, LOC103330474, LOC103339848, LOC103335605, LOC103326423, LOC107881713, LOC103328120,
LOC103324376, LOC103337127, LOC107880811, LOC103324044, LOC103321336, LOC103331990, LOC103332973, LOC103323705, LOC103322817, LOC103327283, LOC103344415, LOC103338893, LOC103332755, LOC103342017, LOC103337675, LOC103336642, LOC103325801, LOC103326189, LOC103344667, LOC103337550, LOC103326077, LOC103324230, LOC103338217, LOC103324754, LOC103320468,
LOC103326829, LOC103343088, LOC103334347, LOC103341499, LOC103320220, LOC103336895, LOC103332151, LOC103330114, LOC103332869, LOC103319721, LOC103321426, LOC103334026, LOC103328009, LOC103334143, LOC103342671, LOC103332974, LOC103332752, LOC103325932, LOC103330360, LOC103337750, LOC103334456, LOC103335045, LOC103339406, LOC103322423, LOC103321307,
LOC103336304, LOC103320750, LOC103343060, LOC103336693, LOC103343646, LOC103344716, LOC103332792, LOC103325296, LOC103339257, LOC103337440, LOC103324843, LOC103329291, LOC103326706, LOC103329406, LOC103337364, LOC103319640, LOC103333408, LOC103325301, LOC103338412, LOC103330293, LOC103328088, LOC103322803, LOC103335362, LOC103319838, LOC103339893,
LOC103322049, LOC103320523, LOC103326761, LOC103333396, LOC103324700, LOC103342155, LOC103341596, LOC103332093, LOC103332787, LOC103321273, LOC103319489, LOC103324643, LOC103323763, LOC103318661, LOC103325823, LOC103330884, LOC103343947, LOC103330796, LOC103335499, LOC103343865, LOC103329732, LOC103343557, LOC103330309, LOC103335465, LOC103318765,
LOC103329407, LOC103327953, LOC103344076, LOC103324534, LOC103321587, LOC103336936, LOC103340063, LOC103341202, LOC103329636, LOC103322649, LOC103332937, LOC107880152, LOC103332883, LOC103337181, LOC103344708, LOC103326369, LOC107880248, LOC103332669, TRNAG-GCC, LOC103332754, LOC103324782, LOC103321030, LOC103340477, LOC107881177, LOC103340669,
LOC103319093, LOC103343801, LOC103325732, LOC103342442, LOC103336499, LOC103324952, LOC103332780, LOC103336140, LOC103318893, LOC103322634, LOC103320610, LOC103340856, LOC103329331, LOC103326193, LOC103322372, LOC103326767, LOC103332844, LOC103334267, LOC103340438, LOC103327395, LOC103342040, LOC103342476, LOC103340306, LOC103338275, LOC103342352,
LOC103322055, LOC103327917, LOC103327266, LOC103319754, LOC103342863, LOC103341827, LOC103342193, LOC103335191, LOC103323888, TRNAP-AGG, LOC103337463, LOC103324788, LOC103341594, TRNAN-GUU, LOC103334006, LOC103329628, LOC103339325, LOC103340194, LOC103329123, LOC103339434, LOC103321517, LOC103340616, LOC103340206, LOC103341948, LOC103327962,
LOC103329250, LOC103343800, LOC103336871, LOC103332332, LOC103330125, LOC103330579, LOC103325487, LOC103340334, LOC107881141, LOC103336641, LOC103342032, LOC103338485, LOC103335274, LOC103327365, LOC103324177, LOC103339306, LOC103332560, LOC103326686, LOC103342499, LOC103341971, LOC103333363, LOC103335685, LOC103325911, LOC103324800, LOC103343647,
LOC103321427, LOC103335372, LOC103334392, LOC103342475, LOC103331481, LOC103340618, LOC103339253, LOC107880720, LOC103332072, LOC103343099, LOC103339806, LOC103318679, LOC103318533, LOC103325578, LOC103324566, LOC103343818, LOC103324036, LOC103333536, LOC103339376, LOC103327312, LOC103338127, LOC103342591, LOC107880504, LOC103331806, LOC103319657,
LOC103333151, LOC103335811, LOC103319607, LOC103334490, LOC103329011, LOC103339292, LOC103332567, LOC103331037, LOC103336711, LOC107882000, LOC103341082, LOC103322980, LOC103335377, LOC103331697, LOC103343915, LOC103323296, LOC103332415, LOC103328682, LOC103328595, LOC103326085, LOC103326308, LOC103325297, LOC103330320, LOC103342705, LOC103325941,
LOC103323019, LOC103340199, LOC103339925, LOC103337897, LOC103323643, LOC103327882, LOC103326235, LOC103335800, LOC103322323, LOC103321231, LOC103342336, LOC103344670, LOC103337942, LOC103328034, LOC103330005, LOC103321288, LOC103340373, LOC103343244, LOC103320377, LOC103323400, LOC103332715
